Organism: Chlorocebus sabaeus
Source: Rat Genome Database Pathway Ontology annotations
Evidence codes: ISO sequence orthology

Genes annotated directly (9):
- RCAN1 (regulator of calcineurin 1): ISO PMID:16415348
- PPP3CA (protein phosphatase 3 catalytic subunit alpha): ISO PMID:15336966
- PPP3CC (protein phosphatase 3 catalytic subunit gamma): ISO PMID:15336966
- PPP3CB (protein phosphatase 3 catalytic subunit beta): ISO PMID:15336966
- NFATC2 (nuclear factor of activated T cells 2): ISO PMID:15336966
- PPP3R2 (protein phosphatase 3 regulatory subunit B, beta): ISO PMID:15336966
- PPP3R1 (protein phosphatase 3 regulatory subunit B, alpha): ISO PMID:15336966
- NFATC4 (nuclear factor of activated T cells 4): ISO PMID:15336966
- NFATC3 (nuclear factor of activated T cells 3): ISO PMID:15336966

Pathway: calcineurin signaling pathway
Calcineurin - a calcium/calmodulin dependent serine/threonine phosphatase - plays important regulatory roles in cardiac muscle growth and differentiation, memory processes and apoptosis.
Identifier: PW:0000315
Parent terms: is a calcium/calmodulin dependent signaling pathway; is a serine/threonine-specific phosphatase mediated signaling pathway
